Organism: Candidatus Filomicrobium marinum. Proteins placed by automatic annotation (unreviewed entries).

Sub-pathway: L-histidine from 5-phospho-alpha-D-ribose 1-diphosphate
Step 1 of 9: ATP phosphoribosyltransferase (EC 2.4.2.17). Genes: YBN1229_v1_0185 (A0A0D6JA21)
  1-(5-phospho-beta-D-ribosyl)-ATP + diphosphate = 5-phospho-alpha-D-ribose 1-diphosphate + ATP [RHEA:18473]
Step 2 of 9: phosphoribosyl-ATP diphosphatase (EC 3.6.1.31). Genes: hisE (YBN1229_v1_1052, A0A0D6JCB1)
  1-(5-phospho-beta-D-ribosyl)-ATP + H2O = 1-(5-phospho-beta-D-ribosyl)-5'-AMP + diphosphate + H(+) [RHEA:22828]
Step 3 of 9: phosphoribosyl-AMP cyclohydrolase (EC 3.5.4.19); phosphoribosyl-ATP diphosphatase (EC 3.6.1.31). Genes: hisI (YBN1229_v1_3086, A0A0D6JI71)
  1-(5-phospho-beta-D-ribosyl)-5'-AMP + H2O = 1-(5-phospho-beta-D-ribosyl)-5-[(5-phospho-beta-D-ribosylamino)methylideneamino]imidazole-4-carboxamide [RHEA:20049]
  1-(5-phospho-beta-D-ribosyl)-ATP + H2O = 1-(5-phospho-beta-D-ribosyl)-5'-AMP + diphosphate + H(+) [RHEA:22828]
Step 4 of 9: 1-(5-phosphoribosyl)-5-[(5-phosphoribosylamino)methylideneamino]imidazole-4-carboxamide isomerase (EC 5.3.1.16). Genes: hisA (YBN1229_v1_1508, A0A0D6JEL5)
  1-(5-phospho-beta-D-ribosyl)-5-[(5-phospho-beta-D-ribosylamino)methylideneamino]imidazole-4-carboxamide = 5-[(5-phospho-1-deoxy-D-ribulos-1-ylimino)methylamino]-1-(5-phospho-beta-D-ribosyl)imidazole-4-carboxamide [RHEA:15469]
Step 5 of 9: imidazole glycerol-phosphate synthase (EC 4.3.2.10). Genes: hisF (YBN1229_v1_1511, A0A0D6JDL7)
  5-[(5-phospho-1-deoxy-D-ribulos-1-ylimino)methylamino]-1-(5-phospho-beta-D-ribosyl)imidazole-4-carboxamide + L-glutamine = D-erythro-1-(imidazol-4-yl)glycerol 3-phosphate + 5-amino-1-(5-phospho-beta-D-ribosyl)imidazole-4-carboxamide + L-glutamate + H(+) [RHEA:24793]
Step 5 of 9: imidazole glycerol-phosphate synthase (EC 4.3.2.10); glutaminase (EC 3.5.1.2). Genes: hisH (YBN1229_v1_1505, A0A0D6JED2)
  5-[(5-phospho-1-deoxy-D-ribulos-1-ylimino)methylamino]-1-(5-phospho-beta-D-ribosyl)imidazole-4-carboxamide + L-glutamine = D-erythro-1-(imidazol-4-yl)glycerol 3-phosphate + 5-amino-1-(5-phospho-beta-D-ribosyl)imidazole-4-carboxamide + L-glutamate + H(+) [RHEA:24793]
  L-glutamine + H2O = L-glutamate + NH4(+) [RHEA:15889]
Step 6 of 9: imidazoleglycerol-phosphate dehydratase (EC 4.2.1.19). Genes: hisB (YBN1229_v1_1503, A0A0D6JEL0)
  D-erythro-1-(imidazol-4-yl)glycerol 3-phosphate = 3-(imidazol-4-yl)-2-oxopropyl phosphate + H2O [RHEA:11040]
Step 7 of 9: histidinol-phosphate transaminase (EC 2.6.1.9). Genes: hisC (YBN1229_v1_2196, A0A0D6JFJ9)
  L-histidinol phosphate + 2-oxoglutarate = 3-(imidazol-4-yl)-2-oxopropyl phosphate + L-glutamate [RHEA:23744]
Step 9 of 9: histidinol dehydrogenase (EC 1.1.1.23). Genes: hisD (YBN1229_v1_1981, A0A0D6JEZ5)
  L-histidinol + 2 NAD(+) + H2O = L-histidine + 2 NADH + 3 H(+) [RHEA:20641]

Pathway: L-histidine biosynthesis (amino-acid biosynthesis) in Candidatus Filomicrobium marinum.
